Organism: Vibrio caribbeanicus ATCC BAA-2122. Proteins placed by automatic annotation (unreviewed entries).

Sub-pathway: glycolate from 2-phosphoglycolate
Step 1 of 1: phosphoglycolate phosphatase (EC 3.1.3.18). Genes: VIBC2010_03552 (E3BIQ6)
  2-phosphoglycolate + H2O = glycolate + phosphate [RHEA:14369]

Pathway: glycolate biosynthesis (organic acid metabolism) in Vibrio caribbeanicus ATCC BAA-2122.
